Tetrahydrofolate interconversion in Mesorhizobium erdmanii

Class: One-carbon metabolism. Proteins placed by automatic annotation (unreviewed entries).

Member: glycine hydroxymethyltransferase (EC 2.1.2.1); D-alanine 2-hydroxymethyltransferase (EC 2.1.2.7). Genes: glyA (EB233_22055, A0A6M7UL61), glyA (EB233_29980, A0A6M7UT36)
  (6R)-5,10-methylene-5,6,7,8-tetrahydrofolate + glycine + H2O = (6S)-5,6,7,8-tetrahydrofolate + L-serine [RHEA:15481]
  (6R)-5,10-methylene-5,6,7,8-tetrahydrofolate + D-alanine + H2O = 2-methylserine + (6S)-5,6,7,8-tetrahydrofolate [RHEA:10064]
Member: methylenetetrahydrofolate reductase (NADH) (EC 1.5.1.54); methylenetetrahydrofolate reductase [NAD(P)H] (EC 1.5.1.20). Genes: EB233_17310 (A0A6M7UIP8), metF (EB233_15910, A0A6M7UJ53)
  (6S)-5-methyl-5,6,7,8-tetrahydrofolate + NAD(+) = (6R)-5,10-methylene-5,6,7,8-tetrahydrofolate + NADH + H(+) [RHEA:19821]
Member: formate--tetrahydrofolate ligase (EC 6.3.4.3). Genes: fhs (EB233_11370, A0A6M7UIV9)
  (6S)-5,6,7,8-tetrahydrofolate + formate + ATP = (6R)-10-formyltetrahydrofolate + ADP + phosphate [RHEA:20221]
Member: methenyltetrahydrofolate cyclohydrolase (EC 3.5.4.9); methylenetetrahydrofolate dehydrogenase (NADP(+)) (EC 1.5.1.5). Genes: folD (EB233_27905, A0A6M7ULA9), folD (EB233_28700, A0A6M7USI9)
  (6R)-5,10-methenyltetrahydrofolate + H2O = (6R)-10-formyltetrahydrofolate + H(+) [RHEA:23700]
  (6R)-5,10-methylene-5,6,7,8-tetrahydrofolate + NADP(+) = (6R)-5,10-methenyltetrahydrofolate + NADPH [RHEA:22812]
